Organism: Paenibacillus antri. Proteins placed by automatic annotation (unreviewed entries).

Sub-pathway: D-glyceraldehyde 3-phosphate and glycerone phosphate from D-tagatose 6-phosphate
Step 1 of 2: tagatose-6-phosphate kinase (EC 2.7.1.144). Genes: FE782_21745 (A0A5R9G5G8), pfkB (FE782_28790, A0A5R9GBF4)
  D-tagatofuranose 6-phosphate + ATP = D-tagatofuranose 1,6-bisphosphate + ADP + H(+) [RHEA:12420]

Pathway: D-tagatose 6-phosphate degradation (carbohydrate metabolism) in Paenibacillus antri.
